Organism: Bizionia M204, genome GCF_023205095.1 (Bacteroidota); 19 of 26 orthologous groups of one pathway present.

- AlaS, Alanyl-tRNA synthetase (COG0013; EC 6.1.1.7): GMA17_RS09575 (WP_248395431.1, 869 aa)
- AsnS, Aspartyl/asparaginyl-tRNA synthetase (COG0017; EC 6.1.1.22): GMA17_RS14825 (WP_248397537.1, 477 aa)
- ArgS, Arginyl-tRNA synthetase (COG0018; EC 6.1.1.19): GMA17_RS01160 (WP_248398192.1, 592 aa)
- AspS, Aspartyl-tRNA synthetase (COG0173; EC 6.1.1.12): GMA17_RS14685 (WP_248397483.1, 584 aa)
- CysS, Cysteinyl-tRNA synthetase (COG0215; EC 6.1.1.16): GMA17_RS01315 (WP_248398268.1, 492 aa)
- GRS1, Glycyl-tRNA synthetase (COG0423; EC 6.1.1.14): GMA17_RS11735 (WP_248396392.1, 513 aa)
- HisS, Histidyl-tRNA synthetase (COG0124; EC 6.1.1.21): GMA17_RS06665 (WP_248400352.1, 456 aa)
- IleS, Isoleucyl-tRNA synthetase (COG0060; EC 6.1.1.5): GMA17_RS12065 (WP_248396518.1, 1134 aa)
- LeuS, Leucyl-tRNA synthetase (COG0495; EC 6.1.1.4): GMA17_RS11485 (WP_248396289.1, 1001 aa)
- LysU, Lysyl-tRNA synthetase (class II) (COG1190; EC 6.1.1.6): GMA17_RS00935 (WP_248398106.1, 564 aa)
- MetG, Methionyl-tRNA synthetase (COG0143; EC 6.1.1.10): GMA17_RS14260 (WP_248397321.1, 694 aa)
- PheS, Phenylalanyl-tRNA synthetase alpha subunit (COG0016; EC 6.1.1.20): GMA17_RS13820 (WP_248397158.1, 339 aa)
- PheT, Phenylalanyl-tRNA synthetase beta subunit (COG0072; EC 6.1.1.20): GMA17_RS02680 (WP_248398869.1, 808 aa)
- ProS, Prolyl-tRNA synthetase (COG0442; EC 6.1.1.15): GMA17_RS01345 (WP_248398286.1, 492 aa)
- SerS, Seryl-tRNA synthetase (COG0172; EC 6.1.1.11): GMA17_RS14370 (WP_248397364.1, 423 aa)
- TrpS, Tryptophanyl-tRNA synthetase (COG0180; EC 6.1.1.2): GMA17_RS12645 (WP_248396744.1, 322 aa)
- TyrS, Tyrosyl-tRNA synthetase (COG0162; EC 6.1.1.1): GMA17_RS11415 (WP_248396260.1, 435 aa)
- ThrS, Threonyl-tRNA synthetase (COG0441; EC 6.1.1.3): GMA17_RS02215 (WP_066257287.1, 645 aa)
- ValS, Valyl-tRNA synthetase (COG0525; EC 6.1.1.9): GMA17_RS09750 (WP_248395501.1, 878 aa)
Not found in this genome: GatA (COG0154), GatB (COG0064), GatC (COG0721), GlyS (COG0751), GlyQ (COG0752), LysS (COG1384), SepRS (COG2024)

Pathway or system: Aminoacyl-tRNA synthetases.
